Vasopressin-regulated water reabsorption - Acinonyx jubatus (cheetah)
KEGG pathway aju04962
Organism: Acinonyx jubatus (cheetah) (Eukaryotes > Animals > Mammals > Carnivora)
Projected from a reference pathway through KEGG orthologs, so not all of it need apply to this organism.
Class: Organismal Systems > Excretory system

In the kidney, the antidiuretic hormone vasopressin (AVP) is a critical regulator of water homeostasis by controlling the water movement from lumen to the interstitium for water reabsorption and adjusting the urinary water excretion. In normal physiology, AVP is secreted into the circulation by the posterior pituitary gland, in response to an increase in serum osmolality or a decrease in effective circulating volume. When reaching the kidney, AVP binds to V2 receptors on the basolateral surface of the collecting duct epithelium, triggering a G-protein-linked signaling cascade, which leads to water channel aquaporin-2 (AQP2) vesicle insertion into the apical plasma membrane. This results in higher water permeability in the collecting duct and, driven by an osmotic gradient, pro-urinary water then passes the membrane through AQP2 and leaves the cell on the basolateral side via AQP3 and AQP4 water channels, which are constitutively expressed on the basolateral side of these cells. When isotonicity is restored, reduced blood AVP levels results in AQP2 internalization, leaving the apical membrane watertight again.

Interactions and regulation (reference wiring, genes placed by orthology)
* Key: -> activation, -| inhibition, => induced expression, =| repressed expression, --- binding, -+- dissociation, ..> indirect effect, -/- lost interaction, ... state change.
* VAMP2 --- STX4
* AVP -> AVPR2
* AVPR2 -> 106969924 [GNAS]/106969942 [GNAS]
* 106969924 [GNAS]/106969942 [GNAS] -> ADCY6/ADCY3/ADCY9
* ADCY6/ADCY3/ADCY9 -> 3',5'-Cyclic AMP
* 3',5'-Cyclic AMP -> PRKACB/PRKACA
* PRKACB/PRKACA -> ARHGDIB/ARHGDIG/ARHGDIA; CREB1 group (CREB1, CREB3L2, CREB3L3, CREB3L1, CREB3, CREB3L4, CREB5)
* PRKACB/PRKACA -> AQP2 (phosphorylation)
* CREB1 group => AQP2

Genes
* AVPR2 (113597384): vasopressin V2 receptor isoform X1 [K04228]
* PRKACB (106973352): cAMP-dependent protein kinase catalytic subunit beta isoform X1 [K04345; EC 2.7.11.11]
* PRKACA (106985791): cAMP-dependent protein kinase catalytic subunit alpha isoform X1 [K04345; EC 2.7.11.11]
* 106969924: neuroendocrine secretory protein 55 [K04632]
* 106969942: guanine nucleotide-binding protein G(s) subunit alpha isoform X1 [K04632]
* DCTN1 (106988582): dynactin subunit 1 isoform X3 [K04648]
* AVP (113602483): vasopressin-neurophysin 2-copeptin [K05242]
* CREB1 (106967098): cyclic AMP-responsive element-binding protein 1 isoform X3 [K05870]
* NSF (106988844): vesicle-fusing ATPase [K06027; EC 3.6.4.6]
* RAB5A (106981292): ras-related protein Rab-5A isoform X1 [K07887]
* RAB5B (106986901): ras-related protein Rab-5B [K07888]
* RAB5C (106972606): ras-related protein Rab-5C [K07889]
* RAB11A (106980240): ras-related protein Rab-11A [K07904]
* RAB11B (106970775): ras-related protein Rab-11B [K07905]
* ADCY3 (106989109): adenylate cyclase type 3 isoform X1 [K08043; EC 4.6.1.1]
* ADCY6 (106969297): adenylate cyclase type 6 isoform X1 [K08046; EC 4.6.1.1]
* ADCY9 (106978803): adenylate cyclase type 9 [K08049; EC 4.6.1.1]
* CREB5 (106987665): cyclic AMP-responsive element-binding protein 5 isoform X6 [K09047]
* CREB3L2 (106970423): cyclic AMP-responsive element-binding protein 3-like protein 2 isoform X1 [K09048]
* CREB3L3 (106975473): cyclic AMP-responsive element-binding protein 3-like protein 3 isoform X1 [K09048]
* CREB3L1 (106978069): cyclic AMP-responsive element-binding protein 3-like protein 1 [K09048]
* CREB3 (106981255): cyclic AMP-responsive element-binding protein 3 [K09048]
* CREB3L4 (106987262): cyclic AMP-responsive element-binding protein 3-like protein 4 isoform X1 [K09048]
* AQP2 (106969239): aquaporin-2 isoform X1 [K09865]
* AQP4 (106984180): aquaporin-4 isoform X1 [K09866]
* AQP3 (106976126): aquaporin-3 [K09876]
* DYNC1H1 (106975951): cytoplasmic dynein 1 heavy chain 1 [K10413]
* DYNC2H1 (106976475): dynein cytoplasmic 2 heavy chain [K10414]
* DYNC1I1 (106970007): cytoplasmic dynein 1 intermediate chain 1 isoform X1 [K10415]
* DYNC1I2 (106987856): cytoplasmic dynein 1 intermediate chain 2 isoform X1 [K10415]
* DYNC1LI1 (106966717): cytoplasmic dynein 1 light intermediate chain 1 [K10416]
* DYNC1LI2 (106972257): cytoplasmic dynein 1 light intermediate chain 2 [K10416]
* DYNC2LI1 (106976963): dynein cytoplasmic 2 light intermediate chain [K10417]
* 113600160: LOW QUALITY PROTEIN: dynein light chain 1, cytoplasmic-like [K10418]
* DCTN2 (106975863): dynactin 2 [K10424]
* DCTN4 (106985403): dynactin 4 [K10426]
* DCTN5 (106970496): dynactin 5 [K10427]
* DCTN6 (106966559): dynactin 6 [K10428]
* ARHGDIB (106965670): rho GDP-dissociation inhibitor 2 [K12462]
* ARHGDIG (106977325): rho GDP-dissociation inhibitor 3 [K12462]
* ARHGDIA (106986334): rho GDP-dissociation inhibitor 1 [K12462]
* STX4 (106979114): syntaxin-4 isoform X1 [K13502]
* VAMP2 (106972449): vesicle-associated membrane protein 2 [K13504]
